# O-Antigen nucleotide sugar biosynthesis - Mycoplasma capricolum subsp. capripneumoniae F38
KEGG pathway mcap00541
Organism: Mycoplasma capricolum subsp. capripneumoniae F38 (Prokaryotes > Bacteria > Mycoplasmatota > Mycoplasma)
Projected from a reference pathway through KEGG orthologs, so not all of it need apply to this organism.
Class: Metabolism > Glycan biosynthesis and metabolism

Reactions:
* D-Glucose 1-phosphate <=> UDP-glucose. UTP + D-Glucose 1-phosphate <=> Diphosphate + UDP-glucose (R00289, EC 2.7.7.9). Catalysed by UTP--glucose-1-phosphate uridylyltransferase: gtaB (MCCPF38_00084).

Other genes on the map:
* yvyI (MCCPF38_00567): Putative mannose-6-phosphate isomerase YvyI [K01809; EC 5.3.1.8]
